MapMan bin: Vesicle trafficking > exocytic trafficking > secretory vesicle trafficking > ECHIDNA-YIP trafficking complex > component ECHIDNA
Species: Brachypodium distachyon
Database: MapMan bin assignment (PLAZA 5.0)
Identifier: 22.5.3.2.1
Parent bin: Vesicle trafficking > exocytic trafficking > secretory vesicle trafficking > ECHIDNA-YIP trafficking complex

Genes assigned to this bin (2):
- LOC100824680 (Golgi apparatus membrane protein-like protein ECHIDNA)
- LOC100833575 (Golgi apparatus membrane protein-like protein ECHIDNA)
